L-glutamate degradation I

Organism: Spirodela polyrhiza
Source: SpirodelaCyc enzyme list, placed on PMN pathways by enzyme name (computationally predicted pathway/genome database)

Reaction steps:
1. L-glutamate + H2O + NAD+ => 2-oxoglutarate + ammonium + NADH + H+ (EC 1.4.1.2; GLUTAMATE-DEHYDROGENASE-RXN)
   enzyme: NAD-dependent glutamate dehydrogenase, encoded by SPIPO24G0027000, SPIPO2G0012200, SPIPO21G0037600

Genes (3): SPIPO24G0027000, SPIPO2G0012200, SPIPO21G0037600

Identifier: GLUTAMATE-DEG1-PWY
Synonyms: GDH shunt
Pathway class: L-glutamate Degradation
Evidence in the reference record: computational

Summary (from the reference record of this pathway):
Plants have evolved to capture available carbon and nitrogen and to maintain the balance of the two to meet different needs of cells for carbon and nitrogen compounds. The ammonia assimilation cycle, involving glutamine synthetase and glutamate synthase, and the glutamate dehydrogenase shunt (GDH shunt) play important roles in the maintenance of carbon and nitrogen balance. The former stores extra nitrogen in the form of glutamate, the latter returns carbons in the amino acid back to carbon metabolism. Under severe carbon shortage conditions, glutamate is converted to 2-oxoglutarate via the GDH shunt. 2-oxoglutarate then enters the TCA cycle and carbon metabolism. Plants lacking the capability of operating the GDH shunt, such as the glutamate dehydrogenase null mutants, have inhibited growth, especially under stress when carbon metabolism is in intense demand[PMID 8643469]. The GDH shunt is also thought to provide a means in maintaining the internal glutamate concentration which was shown remarkably constant in Arabidopsis leaves. The only enzyme involved in the GDH shunt, glutamate dehydrogenase, is NADH-dependent and is located in the mitochondria.
